DTDP-L-rhamnose biosynthesis in Sphaerotilus hippei

Class: Carbohydrate biosynthesis. Proteins placed by automatic annotation (unreviewed entries).

Member: dTDP-4-dehydrorhamnose 3,5-epimerase (EC 5.1.3.13). Genes: C7444_105157 (A0A318H1Y6), C7444_102313 (A0A318H4S5)
  dTDP-4-dehydro-6-deoxy-alpha-D-glucose = dTDP-4-dehydro-beta-L-rhamnose [RHEA:16969]
Member: dTDP-4-dehydrorhamnose reductase (EC 1.1.1.133). Genes: C7444_105155 (A0A318H4S6)
  dTDP-beta-L-rhamnose + NADP(+) = dTDP-4-dehydro-beta-L-rhamnose + NADPH + H(+) [RHEA:21796]
